A KEGG organism pathway
Organism: Streptomyces noursei ZPM (Prokaryotes > Bacteria > Actinomycetota > Streptomyces)
Projected from a reference pathway through KEGG orthologs, so not all of it need apply to this organism.

[Reactions]
Anthranilate => Anthraniloyl-CoA. ATP + Anthranilate + CoA <=> AMP + Diphosphate + Anthraniloyl-CoA (R00982, EC 6.2.1.32). Catalysed by 2-aminobenzoate-CoA ligase: SAZ_31000.
Anthraniloyl-CoA => 2-Amino-5-oxocyclohex-1-enecarbonyl-CoA. Anthraniloyl-CoA + Oxygen + 2 NADH + 2 H+ <=> 2-Amino-5-oxocyclohex-1-enecarbonyl-CoA + H2O + 2 NAD+ (R03998, EC 1.14.13.40). Catalysed by anthraniloyl-CoA monooxygenase: SAZ_30965.
Anthraniloyl-CoA => 2-Amino-5-oxocyclohex-1-enecarbonyl-CoA. Anthraniloyl-CoA + Oxygen + 2 NADPH + 2 H+ <=> 2-Amino-5-oxocyclohex-1-enecarbonyl-CoA + H2O + 2 NADP+ (R03999, EC 1.14.13.40). Catalysed by anthraniloyl-CoA monooxygenase: SAZ_30965.
Benzoyl phosphate => Benzoate. Benzoyl phosphate + H2O <=> Benzoate + Orthophosphate (R01421, EC 3.6.1.7). Catalysed by acylphosphatase: SAZ_03345, SAZ_30185.
4-Hydroxy-3-methoxy-benzaldehyde => Vanillate. 4-Hydroxy-3-methoxy-benzaldehyde + NAD+ + H2O <=> Vanillate + NADH + H+ (R05699, EC 1.2.1.67). Catalysed by vanillin dehydrogenase: SAZ_01235.
4-Hydroxybenzaldehyde => 4-Hydroxybenzoate. 4-Hydroxybenzaldehyde + NAD+ + H2O <=> 4-Hydroxybenzoate + NADH + H+ (R01293, EC 1.2.1.28). Catalysed by benzaldehyde dehydrogenase (NAD): SAZ_31310.
4-Hydroxyphenylglyoxylate => 4-Hydroxybenzaldehyde. 4-Hydroxyphenylglyoxylate <=> 4-Hydroxybenzaldehyde + CO2 (R02672, EC 4.1.1.7). Catalysed by benzoylformate decarboxylase: SAZ_01870, SAZ_41725.
Parathion => Paraoxon. Parathion + [Reduced NADPH---hemoprotein reductase] + Oxygen <=> Paraoxon + [Oxidized NADPH---hemoprotein reductase] + Sulfur + H2O (R05259, EC 1.14.14.1). Catalysed by cytochrome P450 / NADPH-cytochrome P450 reductase: SAZ_35695.
alpha-Oxo-benzeneacetic acid => Benzaldehyde. alpha-Oxo-benzeneacetic acid <=> Benzaldehyde + CO2 (R01764, EC 4.1.1.7). Catalysed by benzoylformate decarboxylase: SAZ_01870, SAZ_41725.
Benzaldehyde => Benzoate. Benzaldehyde + NAD+ + H2O <=> Benzoate + NADH + H+ (R01419, EC 1.2.1.28). Catalysed by benzaldehyde dehydrogenase (NAD): SAZ_31310.
Phenol => 4-Hydroxybenzoate. 4-Hydroxybenzoate <=> Phenol + CO2 (R01238, EC 4.1.1.61). Catalysed by flavin prenyltransferase: SAZ_03645, SAZ_20745.
Crotonoyl-CoA => (S)-3-Hydroxybutanoyl-CoA. (S)-3-Hydroxybutanoyl-CoA <=> Crotonoyl-CoA + H2O (R03026, EC 4.2.1.17). Catalysed by enoyl-CoA hydratase: SAZ_29465, SAZ_31030, SAZ_39605.
Benzonitrile => Benzamide. Benzonitrile + H2O <=> Benzamide (R05596, EC 4.2.1.84). Catalysed by nitrile hydratase subunit alpha: SAZ_05640; nitrile hydratase subunit beta: SAZ_05635.
Benzamide => Benzoate. Benzamide + H2O <=> Benzoate + Ammonia (R05590, EC 3.5.1.4). Catalysed by amidase: SAZ_01035, SAZ_01430, SAZ_09840, SAZ_11605, SAZ_33285, SAZ_39145, SAZ_39180.

[Compounds on the reference map, across all species]
Catechol; Anthranilate; Phenol; 4-Hydroxybenzoate; Benzoate; 2,3-Dihydroxybenzoate; 3,4-Dihydroxybenzoate; Benzaldehyde; Aniline; p-Benzoquinone; Benzoyl-CoA; Hydroquinone; 4-Aminobenzoate; 3-Hydroxyanthranilate; 4-Hydroxybenzaldehyde; 4-Hydroxy-3-methoxy-benzaldehyde; 4-Nitrophenol; Crotonoyl-CoA; 1,2,3-Trihydroxybenzene; (S)-3-Hydroxybutanoyl-CoA; Gallate; o-Methoxyphenol; (R)-Mandelate; (S)-Mandelate; 2-Aminophenol; alpha-Oxo-benzeneacetic acid; Phloroglucinol; 2-Maleylacetate; 4-Nitrocatechol; Anthraniloyl-CoA; 4-Hydroxyaniline; Hydroxylaminobenzene; Phenolic phosphate; Benzene-1,2,4-triol; 4-Hydroxybenzoyl-CoA; (S)-4-Hydroxymandelate; 4-Nitrophenyl phosphate; 4-Hydroxyphenylglyoxylate; 2-Pyrone-4,6-dicarboxylate; 2-Aminomuconate semialdehyde; (1E)-4-Oxobut-1-ene-1,2,4-tricarboxylate; 4-Carboxy-2-hydroxymuconate semialdehyde; 2-Amino-5-oxocyclohex-1-enecarbonyl-CoA; 3-O-Methylgallate; Benzoyl phosphate; Vanillyl alcohol; 4-Aminobenzenesulfonate; Terephthalate; Parathion; Aminoparathion; Paraoxon; Diethylthiophosphoric acid; Diethylphosphoric acid; Vanillate; 4-Carboxy-4'-sulfoazobenzene; 4-Sulfocatechol; 3-Sulfomuconate; 4-Sulfolactone; Dihydrophloroglucinol; Nitrobenzene; Nitrosobenzene; 2-Hydroxy-1,4-benzoquinone; (R)-Mandelamide; 1,4-Cyclohexanedione; Benzonitrile; Benzamide; Syringic acid; 3-Nitrophenol; 3-Hydroxyaminophenol; Aminohydroquinone; Phenylboronic acid; o-Nitrobenzoate; o-Hydroxylaminobenzoate; Cyclopropanecarboxylate; Cyclopropanecarboxyl-CoA; 3-Hydroxy-5-oxohexanoate; 3-Hydroxy-5-oxohexanoyl-CoA; Thiobenzamide; Thiobenzamide S-oxide; Thiobenzamide S,S-dioxide; 5-Carboxyvanillic acid; 4-Carboxy-2-hydroxy-6-methoxy-6-oxohexa-2,4-dienoate; 5,5'-Dehydrodivanillate; 2,2',3-Trihydroxy-3'-methoxy-5,5'-dicarboxybiphenyl; 4-[2-(5-Carboxy-2-hydroxy-3-methoxyphenyl)-2-oxoethylidene]-2-hydroxy-2-pentenedioate; 4-Aminocatechol

The pathway described above: Aminobenzoate degradation - Streptomyces noursei ZPM
KEGG pathway sall00627
Class: Metabolism > Xenobiotics biodegradation and metabolism

[Related pathways]
Benzoate degradation; Tryptophan metabolism
